Purine nucleoside salvage in Periophthalmus magnuspinnatus

Class: Purine metabolism. Proteins placed by automatic annotation (unreviewed entries).

Member: purine-nucleoside phosphorylase (EC 2.4.2.1). Genes: ENSPMGG00000000803.1 (A0A3B3Z8E5), ENSPMGG00000006821.1 (A0A3B3ZUJ2), ENSPMGG00000010583.1 (A0A3B4A889), ENSPMGG00000017475.1 (A0A3B4AWS8)
  inosine + phosphate = alpha-D-ribose 1-phosphate + hypoxanthine [RHEA:27646]
  guanosine + phosphate = alpha-D-ribose 1-phosphate + guanine [RHEA:13233]
  2'-deoxyguanosine + phosphate = 2-deoxy-alpha-D-ribose 1-phosphate + guanine [RHEA:27738]
  2'-deoxyinosine + phosphate = 2-deoxy-alpha-D-ribose 1-phosphate + hypoxanthine [RHEA:27750]
